# Arginine and proline metabolism - Pseudoalteromonas xiamenensis
KEGG pathway pxi00330
Organism: Pseudoalteromonas xiamenensis (Prokaryotes > Bacteria > other Gammaproteobacteria > Pseudoalteromonas)
Derived from the reference map by orthology, which does not show that the pathway is active here.
Class: Metabolism > Amino acid metabolism

## Polyamine biosynthesis, arginine => agmatine => putrescine => spermidine (module M00133, complete in this genome)
1) L-Arginine => Agmatine. L-Arginine <=> Agmatine + CO2 (R00566, EC 4.1.1.19). Catalysed by arginine decarboxylase: speA (J5O05_14980).
2) Agmatine => Putrescine. Agmatine + H2O <=> Putrescine + Urea (R01157, EC 3.5.3.11). Catalysed by agmatinase: J5O05_19795.
3) New starting compound: S-Adenosyl-L-methionine => S-Adenosylmethioninamine. S-Adenosyl-L-methionine + H+ <=> S-Adenosylmethioninamine + CO2 (R00178, EC 4.1.1.50). Catalysed by S-adenosylmethionine decarboxylase: speD (J5O05_11395).
4) S-Adenosylmethioninamine + Putrescine => Spermidine. S-Adenosylmethioninamine + Putrescine <=> 5'-Methylthioadenosine + Spermidine (R01920, EC 2.5.1.16). Catalysed by spermidine synthase: speE (J5O05_12180), J5O05_12305.

## Proline biosynthesis, glutamate => proline (module M00015, complete in this genome)
1) L-Glutamate => L-Glutamyl 5-phosphate. ATP + L-Glutamate <=> ADP + L-Glutamyl 5-phosphate (R00239, EC 2.7.2.11). Catalysed by glutamate 5-kinase: proB (J5O05_06155), proB (J5O05_06750).
2) L-Glutamyl 5-phosphate => L-Glutamate 5-semialdehyde. L-Glutamate 5-semialdehyde + Orthophosphate + NADP+ <=> L-Glutamyl 5-phosphate + NADPH + H+ (R03313, EC 1.2.1.41). Catalysed by glutamate-5-semialdehyde dehydrogenase: J5O05_06745.
3) L-Glutamate 5-semialdehyde <=> (S)-1-Pyrroline-5-carboxylate. L-Glutamate 5-semialdehyde <=> (S)-1-Pyrroline-5-carboxylate + H2O (R03314). Non-enzymatic.
4) (S)-1-Pyrroline-5-carboxylate <=> L-Proline. L-Proline + NADP+ <=> (S)-1-Pyrroline-5-carboxylate + NADPH + H+ (R01251, EC 1.5.1.2). Catalysed by pyrroline-5-carboxylate reductase: J5O05_06300.

## Arginine succinyltransferase pathway, arginine => glutamate (module M00879, partly present)
1) L-Arginine => N2-Succinyl-L-arginine. Succinyl-CoA + L-Arginine <=> CoA + N2-Succinyl-L-arginine (R00832, EC 2.3.1.109). Catalysed by arginine N-succinyltransferase: astA (J5O05_11375), astA (J5O05_20045).
2) N2-Succinyl-L-arginine => N2-Succinyl-L-ornithine. N2-Succinyl-L-arginine + 2 H2O <=> N2-Succinyl-L-ornithine + CO2 + 2 Ammonia (R04189, EC 3.5.3.23). Catalysed by succinylarginine dihydrolase: astB (J5O05_15755).
3) N2-Succinyl-L-ornithine => N-Succinyl-L-glutamate 5-semialdehyde. Reaction R04217. No gene is listed for this step.
4) N-Succinyl-L-glutamate 5-semialdehyde => N-Succinyl-L-glutamate. N-Succinyl-L-glutamate 5-semialdehyde + NAD+ + H2O <=> N-Succinyl-L-glutamate + NADH + H+ (R05049, EC 1.2.1.71). Catalysed by succinylglutamic semialdehyde dehydrogenase: astD (J5O05_11380).
5) N-Succinyl-L-glutamate => L-Glutamate. Reaction R00411. No gene is listed for this step.

## Further reactions
- (S)-1-Pyrroline-5-carboxylate <=> L-Proline. L-Proline + NAD+ <=> (S)-1-Pyrroline-5-carboxylate + NADH + H+ (R01248, EC 1.5.1.2). Catalysed by pyrroline-5-carboxylate reductase: J5O05_06300.
- L-Ornithine => Putrescine. L-Ornithine <=> Putrescine + CO2 (R00670, EC 4.1.1.17). Catalysed by ornithine decarboxylase: J5O05_18070.
- 4-Guanidinobutanamide => 4-Guanidinobutanoate. 4-Guanidinobutanamide + H2O <=> 4-Guanidinobutanoate + Ammonia (R03180, EC 3.5.1.4). Catalysed by amidase: J5O05_19315.
- N-Carbamoylputrescine => Putrescine. N-Carbamoylputrescine + H2O <=> Putrescine + CO2 + Ammonia (R01152, EC 3.5.1.53). Catalysed by N-carbamoylputrescine amidase: J5O05_01690.
- Putrescine => N-Acetylputrescine. Acetyl-CoA + Putrescine <=> CoA + N-Acetylputrescine (R01154, EC 2.3.1.57). Catalysed by diamine N-acetyltransferase: J5O05_15615.
- Creatinine => N-Methylhydantoin. Creatinine + H2O <=> N-Methylhydantoin + Ammonia (R02922, EC 3.5.4.21). Catalysed by cytosine/creatinine deaminase: J5O05_01720.
- L-1-Pyrroline-3-hydroxy-5-carboxylate => Hydroxyproline. Hydroxyproline + NAD+ <=> L-1-Pyrroline-3-hydroxy-5-carboxylate + NADH + H+ (R03291, EC 1.5.1.2). Catalysed by pyrroline-5-carboxylate reductase: J5O05_06300.
- L-1-Pyrroline-3-hydroxy-5-carboxylate => Hydroxyproline. Hydroxyproline + NADP+ <=> L-1-Pyrroline-3-hydroxy-5-carboxylate + NADPH + H+ (R03293, EC 1.5.1.2). Catalysed by pyrroline-5-carboxylate reductase: J5O05_06300.
- L-erythro-4-Hydroxyglutamate => (4R)-4-Hydroxy-2-oxoglutarate. L-erythro-4-Hydroxyglutamate + 2-Oxoglutarate <=> (4R)-4-Hydroxy-2-oxoglutarate + L-Glutamate (R05052, EC 2.6.1.1). Catalysed by aspartate aminotransferase: J5O05_03355.
- L-Proline <=> D-Proline (R01255, EC 5.1.1.4). Catalysed by proline racemase: J5O05_01240.
- Peptide => L-Proline. Peptide + H2O <=> L-Proline + Peptide (R00135, EC 3.4.11.5). Catalysed by proline iminopeptidase: J5O05_12295.

## Modules complete in this genome
- Polyamine biosynthesis, arginine => agmatine => putrescine => spermidine (M00133)
- Proline biosynthesis, glutamate => proline (M00015)
